EMBL GEMs Caldilinea aerophila DSM 14535 NBRC 104270: Membrane Lipid Metabolism
Organism: Caldilinea aerophila DSM 14535 NBRC 104270
46 reactions and 19 genes.
The model file names no subsystems; reactions are grouped by the subsystem or pathway that their identifiers have in BiGG, VMH, KEGG or MetaCyc, so a group may be only a fragment of its pathway.

1. Acetyl-CoA acyltransferase (hexadecanoyl-CoA), (r) (ACACT8r)
   3-Oxooctadecanoyl-CoA + CoA <-> Acetyl-CoA + Palmitoyl-CoA (n-C16:0CoA)  (cytosol)
   Genes: WP_014433741.1

2. Acetyl-CoA C-acetyltransferase (ACACT1r), EC 2.3.1.9
   2 Acetyl-CoA <-> Acetoacetyl-CoA + CoA  (cytosol)
   Genes: WP_014433741.1 or WP_014434068.1 or WP_014435213.1

3. Acetyl-CoA C-acyltransferase (butanoyl-CoA) (r) (ACACT2r), EC 2.3.1.9
   Acetyl-CoA + Butanoyl-CoA <-> 3-Oxohexanoyl-CoA + CoA  (cytosol)
   Genes: WP_014432351.1 or WP_014433741.1

4. 3-hydroxyacyl-CoA dehydrogenase (3-oxohexanoyl-CoA) (HACD2), EC 1.1.1.35
   3-Oxohexanoyl-CoA + H+ + NADH <-> (S)-3-Hydroxyhexanoyl-CoA + NAD+  (cytosol)
   Genes: WP_014432352.1

5. 3-hydroxyacyl-CoA dehydratase (3-hydroxyhexanoyl-CoA) (ECOAH2), EC 4.2.1.74
   (S)-3-Hydroxyhexanoyl-CoA <-> H2O + Trans-Hex-2-enoyl-CoA  (cytosol)
   Genes: WP_014431990.1

6. Acyl-CoA dehydrogenase (hexanoyl-CoA) (ACOAD2f), EC 1.3.99.3
   FAD + Hexanoyl-CoA (n-C6:0CoA) <-> FADH2 + Trans-Hex-2-enoyl-CoA  (cytosol)
   Genes: WP_014433740.1 or WP_014434182.1 or WP_014435093.1 or WP_014435172.1 or WP_044276148.1

7. 3-hydroxyacyl-CoA dehydrogenase (3-oxohexanoyl-CoA) (HACD2i), EC 1.1.1.35
   (S)-3-Hydroxyhexanoyl-CoA + NAD+ -> 3-Oxohexanoyl-CoA + H+ + NADH  (cytosol)
   Genes: WP_014431428.1

8. Acetyl-CoA C-acyltransferase (hexanoyl-CoA) (r) (ACACT3r), EC 2.3.1.9
   Acetyl-CoA + Hexanoyl-CoA (n-C6:0CoA) <-> 3-Oxooctanoyl-CoA + CoA  (cytosol)
   Genes: WP_014432351.1 or WP_014433741.1

9. 3-hydroxyacyl-CoA dehydrogenase (3-oxooctanoyl-CoA) (HACD3), EC 1.1.1.35
   3-Oxooctanoyl-CoA + H+ + NADH <-> (S)-3-Hydroxyoctanoyl-CoA + NAD+  (cytosol)
   Genes: WP_014432352.1

10. 3-hydroxyacyl-CoA dehydratase (3-hydroxyoctanoyl-CoA) (ECOAH3), EC 4.2.1.74
   (S)-3-Hydroxyoctanoyl-CoA <-> H2O + Trans-Oct-2-enoyl-CoA  (cytosol)
   Genes: WP_014431990.1

11. Acyl-CoA dehydrogenase (octanoyl-CoA) (ACOAD3f), EC 1.3.99.3
   FAD + Octanoyl-CoA (n-C8:0CoA) <-> FADH2 + Trans-Oct-2-enoyl-CoA  (cytosol)
   Genes: WP_014434182.1 or WP_014435093.1 or WP_014435172.1 or WP_044276148.1

12. 3-hydroxyacyl-CoA dehydrogenase (3-oxooctanoyl-CoA) (HACD3i), EC 1.1.1.35
   (S)-3-Hydroxyoctanoyl-CoA + NAD+ -> 3-Oxooctanoyl-CoA + H+ + NADH  (cytosol)
   Genes: WP_014431428.1

13. Acetyl-CoA C-acyltransferase (octanoyl-CoA) (r) (ACACT4r), EC 2.3.1.9
   Acetyl-CoA + Octanoyl-CoA (n-C8:0CoA) <-> 3-Oxodecanoyl-CoA + CoA  (cytosol)
   Genes: WP_014432351.1 or WP_014433741.1

14. 3-hydroxyacyl-CoA dehydrogenase (3-oxodecanoyl-CoA) (HACD4), EC 1.1.1.35
   3-Oxodecanoyl-CoA + H+ + NADH <-> (S)-3-Hydroxydecanoyl-CoA + NAD+  (cytosol)
   Genes: WP_014432352.1

15. 3-hydroxyacyl-CoA dehydratase (3-hydroxydecanoyl-CoA) (ECOAH4), EC 4.2.1.74
   (S)-3-Hydroxydecanoyl-CoA <-> Trans-Dec-2-enoyl-CoA + H2O  (cytosol)
   Genes: WP_014431990.1

16. Acyl-CoA dehydrogenase (decanoyl-CoA) (ACOAD4f), EC 1.3.99.3
   Decanoyl-CoA (n-C10:0CoA) + FAD <-> Trans-Dec-2-enoyl-CoA + FADH2  (cytosol)
   Genes: WP_014434182.1 or WP_014435093.1 or WP_014435172.1 or WP_044276148.1

17. 3-hydroxyacyl-CoA dehydrogenase (3-oxodecanoyl-CoA) (HACD4i), EC 1.1.1.35
   (S)-3-Hydroxydecanoyl-CoA + NAD+ -> 3-Oxodecanoyl-CoA + H+ + NADH  (cytosol)
   Genes: WP_014431428.1

18. Acetyl-CoA C-acyltransferase (dodecanoyl-CoA) (r) (ACACT6r), EC 2.3.1.9
   Acetyl-CoA + Dodecanoyl-CoA (n-C12:0CoA) <-> 3-Oxotetradecanoyl-CoA + CoA  (cytosol)
   Genes: WP_014433741.1

19. 3-hydroxyacyl-CoA dehydrogenase (3-oxotetradecanoyl-CoA) (HACD6), EC 1.1.1.35
   3-Oxotetradecanoyl-CoA + H+ + NADH <-> (S)-3-Hydroxytetradecanoyl-CoA + NAD+  (cytosol)
   Genes: WP_014432352.1

20. 3-hydroxyacyl-CoA dehydratase (3-hydroxytetradecanoyl-CoA) (ECOAH6), EC 4.2.1.74
   (S)-3-Hydroxytetradecanoyl-CoA <-> H2O + Trans-Tetradec-2-enoyl-CoA  (cytosol)
   Genes: WP_014431990.1

21. Acyl-CoA dehydrogenase (tetradecanoyl-CoA) (ACOAD6f), EC 1.3.99.3
   FAD + Tetradecanoyl-CoA (n-C14:0CoA) <-> FADH2 + Trans-Tetradec-2-enoyl-CoA  (cytosol)
   Genes: WP_014434182.1 or WP_014435093.1 or WP_014435172.1 or WP_044276148.1

22. 3-hydroxyacyl-CoA dehydrogenase (3-oxotetradecanoyl-CoA) (HACD6i), EC 1.1.1.35
   (S)-3-Hydroxytetradecanoyl-CoA + NAD+ -> 3-Oxotetradecanoyl-CoA + H+ + NADH  (cytosol)
   Genes: WP_014431428.1

23. Acetyl-CoA C-acyltransferase (tetradecanoyl-CoA) (r) (ACACT7r), EC 2.3.1.9
   Acetyl-CoA + Tetradecanoyl-CoA (n-C14:0CoA) <-> 3-Oxohexadecanoyl-CoA + CoA  (cytosol)
   Genes: WP_014432351.1 or WP_014433741.1

24. 3-hydroxyacyl-CoA dehydrogenase (3-oxohexadecanoyl-CoA) (HACD7), EC 1.1.1.35
   3-Oxohexadecanoyl-CoA + H+ + NADH <-> (S)-3-Hydroxyhexadecanoyl-CoA + NAD+  (cytosol)
   Genes: WP_014432352.1

25. 3-hydroxyacyl-CoA dehydratase (3-hydroxyhexadecanoyl-CoA) (ECOAH7), EC 4.2.1.74
   (S)-3-Hydroxyhexadecanoyl-CoA <-> H2O + Trans-Hexadec-2-enoyl-CoA  (cytosol)
   Genes: WP_014431990.1

26. Acyl-CoA dehydrogenase (hexadecanoyl-CoA) (ACOAD7f), EC 1.3.99.3
   FAD + Palmitoyl-CoA (n-C16:0CoA) <-> FADH2 + Trans-Hexadec-2-enoyl-CoA  (cytosol)
   Genes: WP_014434182.1 or WP_014435093.1 or WP_014435172.1 or WP_044276148.1

27. 3-hydroxyacyl-CoA dehydrogenase (3-oxohexadecanoyl-CoA) (HACD7i), EC 1.1.1.35
   (S)-3-Hydroxyhexadecanoyl-CoA + NAD+ -> 3-Oxohexadecanoyl-CoA + H+ + NADH  (cytosol)
   Genes: WP_014431428.1

28. Acetyl-CoA carboxylase (ACCOAC), EC 6.4.1.2
   Acetyl-CoA + ATP + Bicarbonate -> ADP + H+ + Malonyl-CoA + Phosphate  (cytosol)

29. Malonyl-CoA-ACP transacylase (MCOATA), EC 2.3.1.86
   Acyl carrier protein + Malonyl-CoA <-> CoA + Malonyl-[acyl-carrier protein]  (cytosol)
   Genes: WP_044276337.1

30. Beta-ketoacyl-ACP synthase (KAS14), EC 2.3.1.86
   Acetyl-ACP + H+ + Malonyl-[acyl-carrier protein] -> Acyl carrier protein + Acetoacetyl-ACP + CO2  (cytosol)
   Genes: WP_014431951.1 or WP_044276164.1 or WP_044276304.1 or (WP_044276164.1 and WP_044276304.1)

31. Acetyl-CoA ACP transacylase (ACOATA), EC 2.3.1.86
   Acyl carrier protein + Acetyl-CoA <-> Acetyl-ACP + CoA  (cytosol)
   Genes: WP_014431951.1 or WP_044276164.1 or WP_044276304.1 or (WP_014433491.1 and WP_044276304.1)

32. Beta-ketoacyl-ACP synthase (2) (KAS15), EC 2.3.1.180
   Acetyl-CoA + H+ + Malonyl-[acyl-carrier protein] -> Acetoacetyl-ACP + CO2 + CoA  (cytosol)
   Genes: WP_014431951.1 or WP_044276164.1 or WP_044276304.1 or (WP_044276164.1 and WP_044276304.1)

33. 3-hydroxy-myristoyl-ACP synthesis (KAS16)
   Dodecanoyl-ACP (n-C12:0ACP) + 2 H+ + Malonyl-[acyl-carrier protein] + NADPH -> (R)-3-Hydroxytetradecanoyl-[acyl-carrier protein] + Acyl carrier protein + CO2 + NADP+  (cytosol)
   Genes: (WP_014432849.1 and WP_044276164.1) or (WP_014432791.1 and WP_044276164.1 and WP_044276304.1) or (WP_014432849.1 and WP_044276164.1 and WP_044276304.1)

34. Malonyl-ACP decarboxylase (MACPD), EC 4.1.1.87
   H+ + Malonyl-[acyl-carrier protein] -> Acetyl-ACP + CO2  (cytosol)
   Genes: WP_014431951.1 or WP_044276164.1 or WP_044276304.1

35. Acyl-CoA dehydrogenase (butanoyl-CoA) (ACOAD1f), EC 1.3.99.3
   Butanoyl-CoA + FAD <-> Crotonoyl-CoA + FADH2  (cytosol)
   Genes: WP_014433740.1 or WP_014434182.1 or WP_014435093.1 or WP_014435172.1 or WP_044276148.1

36. 3-hydroxyacyl-CoA dehydratase (3-hydroxybutanoyl-CoA) (ECOAH1), EC 4.2.1.55
   (S)-3-Hydroxybutanoyl-CoA <-> Crotonoyl-CoA + H2O  (cytosol)
   Genes: WP_014431990.1

37. Acyl-CoA dehydrogenase (dodecanoyl-CoA) (ACOAD5f), EC 1.3.99.3
   Dodecanoyl-CoA (n-C12:0CoA) + FAD -> Trans-Dodec-2-enoyl-CoA + FADH2  (cytosol)
   Genes: WP_014434182.1 or WP_014435093.1 or WP_014435172.1 or WP_044276148.1

38. 3-hydroxyacyl-CoA dehydratase (3-hydroxydodecanoyl-CoA) (ECOAH5), EC 4.2.1.74
   (S)-3-Hydroxydodecanoyl-CoA <-> Trans-Dodec-2-enoyl-CoA + H2O  (cytosol)
   Genes: WP_014431990.1

39. Acyl-CoA dehydrogenase (octadecanoyl-CoA) (ACOAD8f)
   FAD + Stearoyl-CoA (n-C18:0CoA) <-> FADH2 + Trans-Octadec-2-enoyl-CoA  (cytosol)
   Genes: WP_014434182.1 or WP_014435093.1 or WP_014435172.1 or WP_044276148.1

40. 3-cis-2-trans-enoyl-CoA isomerase (CTECOAI8), EC 5.3.3.8
   Octadecenoyl-CoA (n-C18:1CoA) <-> Trans-Octadec-2-enoyl-CoA  (cytosol)

41. 3-hydroxyacyl-CoA dehydratase (3-hydroxyoctadecanoyl-CoA) (ECOAH8), EC 4.2.1.134
   (S)-3-Hydroxyoctadecanoyl-CoA <-> H2O + Trans-Octadec-2-enoyl-CoA  (cytosol)

42. 3-hydroxyacyl-CoA dehydrogenase (acetoacetyl-CoA) (HACD1i), EC 1.1.1.35
   (S)-3-Hydroxybutanoyl-CoA + NAD+ -> Acetoacetyl-CoA + H+ + NADH  (cytosol)
   Genes: WP_014431428.1

43. 3-hydroxyacyl-CoA dehydrogenase (3-oxooctadecanoyl-CoA), peroxisomal (HACD8), EC 1.1.1.35
   3-Oxooctadecanoyl-CoA + H+ + NADH <-> (S)-3-Hydroxyoctadecanoyl-CoA + NAD+  (cytosol)

44. Acetyl-CoA C-acyltransferase (decanoyl-CoA) (r) (ACACT5r), EC 2.3.1.9
   3-Oxododecanoyl-CoA + CoA -> Acetyl-CoA + Decanoyl-CoA (n-C10:0CoA)  (cytosol)
   Genes: WP_014433741.1

45. 3-hydroxyacyl-CoA dehydrogenase (3-oxododecanoyl-CoA) (HACD5), EC 1.1.1.35
   3-Oxododecanoyl-CoA + H+ + NADH <-> (S)-3-Hydroxydodecanoyl-CoA + NAD+  (cytosol)
   Genes: WP_014432352.1

46. 3-hydroxyacyl-CoA dehydrogenase (3-oxododecanoyl-CoA) (HACD5i), EC 1.1.1.35
   (S)-3-Hydroxydodecanoyl-CoA + NAD+ -> 3-Oxododecanoyl-CoA + H+ + NADH  (cytosol)
   Genes: WP_014431428.1